Malonyl-CoA biosynthesis in Elstera litoralis

Class: Lipid metabolism. Proteins placed by automatic annotation (unreviewed entries).

Sub-pathway: malonyl-CoA from acetyl-CoA
Step 1 of 1: biotin carboxylase (EC 6.3.4.14). Genes: VZ95_07345 (A0A0F3ITM8)
  N(6)-biotinyl-L-lysyl-[protein] + hydrogencarbonate + ATP = N(6)-carboxybiotinyl-L-lysyl-[protein] + ADP + phosphate + H(+) [RHEA:13501]
Step 1 of 1: acetyl-CoA carboxytransferase (EC 2.1.3.15). Genes: accA (VZ95_07135, A0A0F3IU10), accD (VZ95_04920, A0A0F3IV51)
  N(6)-carboxybiotinyl-L-lysyl-[protein] + acetyl-CoA = N(6)-biotinyl-L-lysyl-[protein] + malonyl-CoA [RHEA:54728]
